MapMan bin: Lipid metabolism > galactolipid and sulfolipid biosynthesis > monogalactosyldiacylglycerol synthase (MGD)
Species: Oryza brachyantha
Database: MapMan bin assignment (PLAZA 5.0)
Identifier: 5.3.2
Parent bin: Lipid metabolism > galactolipid and sulfolipid biosynthesis

Genes assigned to this bin (3):
- LOC102712378 (probable monogalactosyldiacylglycerol synthase 2, chloroplastic)
- LOC102717644 (probable monogalactosyldiacylglycerol synthase 1, chloroplastic)
- OB02G42960
